Amino acid metabolism > biosynthesis > pyruvate family > pyruvate-derived amino acids > acetolactate synthase complex > regulatory subunit
Phyllostachys edulis, MapMan bin assignment (PLAZA 5.0)

Identifier: 4.1.3.2.1.2
Parent bin: Amino acid metabolism > biosynthesis > pyruvate family > pyruvate-derived amino acids > acetolactate synthase complex

Genes assigned to this bin (8):
PH02Gene06933 PH02Gene27826 PH02Gene28326 PH02Gene34179 PH02Gene34344 PH02Gene39120 PH02Gene48587 PH02Gene48981
